EMBL GEMs Massilia yuzhufengensis CGMCC 1 12041: Glutamate metabolism
Organism: Massilia yuzhufengensis CGMCC 1 12041
5 reactions and 6 genes.
The model file names no subsystems; reactions are grouped by the subsystem or pathway that their identifiers have in BiGG, VMH, KEGG or MetaCyc, so a group may be only a fragment of its pathway.

- L-Glutamine + H2O → L-Glutamate + Ammonium in the periplasm. Glutaminase (EC 6.3.5.5), encoded by WP_091876211.1.
- ATP + L-Glutamate + Ammonium → ADP + L-Glutamine + H+ + Phosphate in the cytosol. Glutamine synthetase (EC 6.3.1.2), encoded by WP_091871537.1 or WP_091875824.1.
- L-Glutamine + H2O → L-Glutamate + Ammonium in the cytosol. Glutaminase (EC 6.3.5.5), encoded by WP_091876211.1.
- L-Glutamate + H2O + NAD+ → 2-Oxoglutarate + H+ + NADH + Ammonium in the cytosol. Glutamate dehydrogenase  NAD (EC 1.4.1.4), encoded by WP_091876174.1.
- 2-Oxoglutarate + L-Glutamine + H+ + NADPH → 2 L-Glutamate + NADP+ in the cytosol. Glutamate synthase (NADPH) (EC 1.4.1.13), encoded by WP_091869364.1 and WP_091869366.1.